One subsystem of EMBL GEMs Lysinimicrobium flavum NBRC 109391, a genome-scale metabolic model of Lysinimicrobium flavum NBRC 109391: 3 reactions and 2 genes.
The model file names no subsystems; reactions are grouped by the subsystem or pathway that their identifiers have in BiGG, VMH, KEGG or MetaCyc, so a group may be only a fragment of its pathway.

- ATP + Deamino-NAD+ + L-Glutamine + H2O => AMP + L-Glutamate + H+ + NAD+ + Diphosphate in the cytosol. Nicotinate-mononucleotide adenylyltransferase (EC 6.3.5.1), encoded by WP_062289651.1.
- H2O + NMN => Phosphate + N Ribosylnicotinamide C11H15N2O5 in the cytosol. Nicotinamide ribonucleotide phosphohydrolase (EC 3.1.3.5), no gene assigned.
- Phosphate + N Ribosylnicotinamide C11H15N2O5 <=> H+ + Nicotinamide + Alpha-D-Ribose 1-phosphate in the cytosol. Purine nucleoside phosphorylase (EC 2.4.2.1), encoded by WP_062292509.1.

Genes: WP_062289651.1, WP_062292509.1

Subsystem: NAD Metabolism